Lus10012728.g targets
Linum usitatissimum, PlantRegMap

Method: promoter motif matches that lie in conserved elements or pass the FunTFBS conservation filter

Targets with a functional binding site (FunTFBS) (4):
Lus10002963.g, Lus10007386.g, Lus10029862.g, Lus10040708.g
